AGORA2 Escherichia fergusonii ATCC 35469: Glutathione metabolism
Organism: Escherichia fergusonii ATCC 35469
8 reactions and 11 genes.

- L-cysteinylglycine + H2O => L-cysteine + Glycine in the cytosol. Alanyl Aminopeptidase (Cys-Gly) (EC 3.4.11.1, 3.4.11.2, 3.4.11.23, 3.4.13.-, 3.4.13.18), encoded by g.2499.peg.1727 or g.2499.peg.3859 or g.2499.peg.4306 or g.2499.peg.7 or g.2499.peg.1003 or g.2499.peg.3115. Rhea 28786; KEGG R00899; MetaNetX MNXR95828.
- ATP + L-cysteine + L-glutamate => ADP + gamma-L-Glutamyl-L-cysteine + H+ + phosphate in the cytosol. Gamma-Glutamylcysteine Synthetase (EC 6.3.2.2), encoded by g.2499.peg.3278. Rhea 13288; KEGG R00894; MetaNetX MNXR100074.
- ATP + gamma-L-Glutamyl-L-cysteine + Glycine => ADP + Reduced glutathione + H+ + phosphate in the cytosol. Glutathione Synthetase (EC 6.3.2.3), encoded by g.2499.peg.1061. Rhea 13560; KEGG R00497; MetaNetX MNXR100450.
- 2 Reduced glutathione + NADP+ <=> Oxidized glutathione + H+ + NADPH in the cytosol. glutathione disulfide reductase (EC 1.8.1.7), encoded by g.2499.peg.2575. MetaNetX MNXR2826.
- 5-oxoprolinate + ATP + 2 H2O => ADP + L-glutamate + H+ + phosphate in the cytosol. 5-Oxoproline Amidohydrolase (ATP-Hydrolysing) (Ir) (EC 3.5.2.9), encoded by g.2499.peg.1605. MetaNetX MNXR33124.
- L-3-Cyanoalanine + L-glutamate + H+ <=> gamma-Glutamyl-beta-cyanoalanine + H2O in the cytosol. (5-Glutamyl)-peptide:amino-acid 5-glutamyltransferase (EC 2.3.2.2), encoded by g.2499.peg.2128. MetaNetX MNXR74185.
- L-3-Cyanoalanine + L-glutamate + 2 H+ => gamma-Glutamyl-3-aminopropiononitrile + CO2 + H2O in the cytosol. (5-Glutamyl)-peptide:amino-acid 5-glutamyltransferase (EC 2.3.2.2), encoded by g.2499.peg.2128. MetaNetX MNXR79647.
- L-cysteinylglycine + L-glutamate => Reduced glutathione + H2O in the cytosol. Gamma-glutamyltransferase (EC 2.3.2.2), encoded by g.2499.peg.2128. MetaNetX MNXR31648.

Genes: g.2499.peg.2128, g.2499.peg.1727, g.2499.peg.3859, g.2499.peg.4306, g.2499.peg.7, g.2499.peg.1003, g.2499.peg.3115, g.2499.peg.3278, g.2499.peg.2575, g.2499.peg.1061, g.2499.peg.1605